Phosphatidylglycerol biosynthesis in Pseudoalteromonas phenolica

Class: Phospholipid metabolism. Proteins placed by automatic annotation (unreviewed entries).

Sub-pathway: phosphatidylglycerol from CDP-diacylglycerol
Step 2 of 2: phosphatidylglycerophosphatase (EC 3.1.3.27). Genes: PP2015_2679 (A0A0S2K4Z9)
  a 1,2-diacyl-sn-glycero-3-phospho-(1'-sn-glycero-3'-phosphate) + H2O = a 1,2-diacyl-sn-glycero-3-phospho-(1'-sn-glycerol) + phosphate [RHEA:33751]
